Organism: Pygocentrus nattereri. Proteins placed by automatic annotation (unreviewed entries).

Sub-pathway: pyridoxine 5'-phosphate from D-erythrose 4-phosphate
Step 3 of 5: phosphoserine transaminase (EC 2.6.1.52). Genes: PSAT1 (A0A3B4C4Z9)
  O-phospho-L-serine + 2-oxoglutarate = 3-phosphooxypyruvate + L-glutamate [RHEA:14329]
  4-(phosphooxy)-L-threonine + 2-oxoglutarate = (R)-3-hydroxy-2-oxo-4-phosphooxybutanoate + L-glutamate [RHEA:16573]

Pathway: pyridoxine 5'-phosphate biosynthesis (cofactor biosynthesis) in Pygocentrus nattereri.
